One subsystem of AGORA2 Oligella urethralis DSM 7531, a genome-scale metabolic model of Oligella urethralis DSM 7531, version 2.01: 7 reactions and 6 genes.
Reactions are grouped by the subsystem they have in other AGORA2 strains.

1. Ferrochelatase, Cytosol
   Fe2+ + Protoporphyrin → 2 proton + Protoheme  (cytoplasm)
   Genes: A3GA_RS0102005

2. glutamate-1-semialdehyde aminotransferase, EC 5.4.3.8
   L-Glutamate 1-semialdehyde ⇌ 5-Amino-4-oxopentanoate  (cytoplasm)
   Genes: A3GA_RS0101300

3. Porphobilinogen Synthase, EC 4.2.1.24
   2 5-Amino-4-oxopentanoate → 2 Water + proton + Porphobilinogen  (cytoplasm)
   Genes: A3GA_RS0100610

4. Hydroxymethylbilane Synthase, EC 2.5.1.61, 4.3.1.8
   Water + 4 Porphobilinogen → Hydroxymethylbilane + 4 Ammonium  (cytoplasm)
   Genes: A3GA_RS0105350

5. Uroporphyrinogen-Iii Synthase, EC 4.2.1.75
   Hydroxymethylbilane → Water + Uroporphyrinogen III  (cytoplasm)
   Genes: A3GA_RS0105355

6. Uroporphyrinogen Decarboxylase (Uroporphyrinogen Iii), EC 4.1.1.37
   4 proton + Uroporphyrinogen III → 4 Carbon dioxide + Coproporphyrinogen III  (cytoplasm)
   Genes: A3GA_RS0100900

7. uroporphyrinogen decarboxylase (uroporphyrinogen I), EC 4.1.1.37
   UroporphyrinogenI + 4 proton → 4 Carbon dioxide + Coproporphyrinogen I  (cytoplasm)
   Genes: A3GA_RS0100900

Subsystem: Heme synthesis